Pathway: Aminobenzoate degradation - Tistrella mobilis
KEGG pathway tmo00627
Organism: Tistrella mobilis (Prokaryotes > Bacteria > Alphaproteobacteria > Tistrella)
Genes are placed on KEGG's reference pathway by orthology. The organism may not use every step.
Class: Metabolism > Xenobiotics biodegradation and metabolism

Reactions:
Benzoyl phosphate => Benzoate. Benzoyl phosphate + H2O <=> Benzoate + Orthophosphate (R01421, EC 3.6.1.7). Catalysed by acylphosphatase: acyP (TMO_2596).
3,4-Dihydroxybenzoate => 4-Carboxy-2-hydroxymuconate semialdehyde. 3,4-Dihydroxybenzoate + Oxygen <=> 4-Carboxy-2-hydroxymuconate semialdehyde (R01632, EC 1.13.11.8). Catalysed by protocatechuate 4,5-dioxygenase, beta chain: mhpB (TMO_b0115).
4-Hydroxyphenylglyoxylate => 4-Hydroxybenzaldehyde. 4-Hydroxyphenylglyoxylate <=> 4-Hydroxybenzaldehyde + CO2 (R02672, EC 4.1.1.7). Catalysed by benzoylformate decarboxylase: mdlC (TMO_2015).
alpha-Oxo-benzeneacetic acid => Benzaldehyde. alpha-Oxo-benzeneacetic acid <=> Benzaldehyde + CO2 (R01764, EC 4.1.1.7). Catalysed by benzoylformate decarboxylase: mdlC.
Phenol => 4-Hydroxybenzoate. 4-Hydroxybenzoate <=> Phenol + CO2 (R01238, EC 4.1.1.61). Catalysed by flavin prenyltransferase: ubiX (TMO_0843).
Nitrobenzene => Catechol. Nitrobenzene + Oxygen + NADH + H+ <=> Catechol + Nitrite + NAD+ (R07706, EC 1.14.12.23). Catalysed by naphthalene 1,2-dioxygenase ferredoxin component: doxA (TMO_a0552).
Crotonoyl-CoA => (S)-3-Hydroxybutanoyl-CoA. (S)-3-Hydroxybutanoyl-CoA <=> Crotonoyl-CoA + H2O (R03026, EC 4.2.1.17). Catalysed by enoyl-CoA hydratase: TMO_3563.
Benzonitrile => Benzoate. Benzonitrile + 2 H2O <=> Benzoate + Ammonia (R05591, EC 3.5.5.1). Catalysed by nitrilase: TMO_b0445, nitA (TMO_c0200).
Benzonitrile => Benzamide. Benzonitrile + H2O <=> Benzamide (R05596, EC 4.2.1.84). Catalysed by nitrile hydratase subunit alpha: nthA (TMO_0455), nthA (TMO_b0395); nitrile hydratase subunit beta: nthB (TMO_0454), TMO_b0396.
Benzamide => Benzoate. Benzamide + H2O <=> Benzoate + Ammonia (R05590, EC 3.5.1.4). Catalysed by amidase: TMO_0570, nylA (TMO_1787), TMO_a0347, TMO_b0047, amiD (TMO_b0176), TMO_b0262, TMO_b0385, TMO_b0404, TMO_c0445.
3-O-Methylgallate => 2-Pyrone-4,6-dicarboxylate. 3-O-Methylgallate + Oxygen <=> 2-Pyrone-4,6-dicarboxylate + Methanol (R04280, EC 1.13.11.8). Catalysed by protocatechuate 4,5-dioxygenase, beta chain: mhpB.
Gallate => (1E)-4-Oxobut-1-ene-1,2,4-tricarboxylate. Gallate + Oxygen <=> (1E)-4-Oxobut-1-ene-1,2,4-tricarboxylate (R09565, EC 1.13.11.8). Catalysed by protocatechuate 4,5-dioxygenase, beta chain: mhpB.
3-O-Methylgallate => 4-Carboxy-2-hydroxy-6-methoxy-6-oxohexa-2,4-dienoate. 3-O-Methylgallate + Oxygen <=> 4-Carboxy-2-hydroxy-6-methoxy-6-oxohexa-2,4-dienoate (R09272, EC 1.13.11.8). Catalysed by protocatechuate 4,5-dioxygenase, beta chain: mhpB.
